# Metabolism of xenobiotics by cytochrome P450 - Heterocephalus glaber (naked mole-rat)
KEGG pathway hgl00980
Organism: Heterocephalus glaber (naked mole-rat) (Eukaryotes > Animals > Mammals > Rodents)
Genes are placed on KEGG's reference pathway by orthology. The organism may not use every step.
Class: Metabolism > Xenobiotics biodegradation and metabolism

Reactions
  Naphthalene => (1S,2R)-Naphthalene 1,2-oxide + (1R,2S)-Naphthalene 1,2-oxide. Naphthalene + NADPH + Oxygen + H+ <=> (1R,2S)-Naphthalene 1,2-oxide + NADP+ + H2O (R07000, EC 1.14.14.1, 1.14.14.-). Catalysed by cytochrome P450 family 1 subfamily A1: 101707509; cytochrome P450 family 2 subfamily E1: Cyp2e1 (101722366); cytochrome P450 family 2 subfamily F: Cyp2f1 (101704374); cytochrome P450 family 2 subfamily S1: Cyp2s1 (101700677).
  (1R,2S)-Naphthalene 1,2-oxide => (1R)-Hydroxy-(2R)-glutathionyl-1,2-dihydronaphthalene. (1R,2S)-Naphthalene 1,2-oxide + Glutathione <=> (1R)-Hydroxy-(2R)-glutathionyl-1,2-dihydronaphthalene (R07002, EC 2.5.1.18). Catalysed by glutathione S-transferase: 101725364, 101726608, 101719471, Mgst1 (101713569), Gstt2 (101714128), Mgst2 (101716174), Gstm2 (101707238), 101705794, Gstm3 (101708562), 101703755, Gsto2 (101712717), Gsto1 (101712139), Mgst3 (101717166), Gsta4 (101714626), Gsta1 (101714852); prostaglandin-H2 D-isomerase / glutathione transferase: Hpgds (101706734); glutathione S-transferase kappa 1: Gstk1 (101713648); glutathione S-transferase P: 101696396, Gstp1 (101712988).
  (1R,2S)-Naphthalene 1,2-oxide => 1,2-Dihydronaphthalene-1,2-diol. (1R,2S)-Naphthalene 1,2-oxide + H2O <=> 1,2-Dihydronaphthalene-1,2-diol (R07013, EC 3.3.2.9). Catalysed by microsomal epoxide hydrolase: Ephx1 (101725522).
  1,2-Dihydronaphthalene-1,2-diol => Naphthalene-1,2-diol. 1,2-Dihydronaphthalene-1,2-diol + NADP+ <=> Naphthalene-1,2-diol + NADPH + H+ (R07015, EC 1.3.1.20). Catalysed by dihydrodiol dehydrogenase / D-xylose 1-dehydrogenase (NADP): Dhdh (101713222); 20alpha/3alpha-hydroxysteroid dehydrogenase / dihydrodiol dehydrogenase: LOC101716553 (101716553).
  (1S,2R)-Naphthalene 1,2-oxide => (1R)-Glutathionyl-(2R)-hydroxy-1,2-dihydronaphthalene. (1S,2R)-Naphthalene 1,2-oxide + Glutathione <=> (1R)-Glutathionyl-(2R)-hydroxy-1,2-dihydronaphthalene (R07003, EC 2.5.1.18). Catalysed by glutathione S-transferase: 101725364, 101726608, 101719471, Mgst1, Gstt2, Mgst2, Gstm2, 101705794, Gstm3, 101703755, Gsto2, Gsto1, Mgst3, Gsta4, Gsta1; prostaglandin-H2 D-isomerase / glutathione transferase: Hpgds; glutathione S-transferase kappa 1: Gstk1; glutathione S-transferase P: 101696396, Gstp1.
  (1S,2R)-Naphthalene 1,2-oxide => (1S)-Hydroxy-(2S)-glutathionyl-1,2-dihydronaphthalene. (1S,2R)-Naphthalene 1,2-oxide + Glutathione <=> (1S)-Hydroxy-(2S)-glutathionyl-1,2-dihydronaphthalene (R07004, EC 2.5.1.18). Catalysed by glutathione S-transferase: 101725364, 101726608, 101719471, Mgst1, Gstt2, Mgst2, Gstm2, 101705794, Gstm3, 101703755, Gsto2, Gsto1, Mgst3, Gsta4, Gsta1; prostaglandin-H2 D-isomerase / glutathione transferase: Hpgds; glutathione S-transferase kappa 1: Gstk1; glutathione S-transferase P: 101696396, Gstp1.
  (1S,2R)-Naphthalene 1,2-oxide => 1,2-Dihydronaphthalene-1,2-diol. (1S,2R)-Naphthalene 1,2-oxide + H2O <=> 1,2-Dihydronaphthalene-1,2-diol (R07014, EC 3.3.2.9). Catalysed by microsomal epoxide hydrolase: Ephx1.
  Naphthalene => (1S,2R)-Naphthalene 1,2-oxide + (1R,2S)-Naphthalene 1,2-oxide. Naphthalene + NADPH + Oxygen + H+ <=> (1S,2R)-Naphthalene 1,2-oxide + NADP+ + H2O (R07001, EC 1.14.14.1, 1.14.14.-). Catalysed by cytochrome P450 family 1 subfamily A1: 101707509; cytochrome P450 family 2 subfamily E1: Cyp2e1; cytochrome P450 family 2 subfamily F: Cyp2f1; cytochrome P450 family 2 subfamily S1: Cyp2s1.
  1-Nitronaphthalene => 1-Nitronaphthalene-5,6-oxide + 1-Nitronaphthalene-7,8-oxide. 1-Nitronaphthalene + NADPH + Oxygen + H+ <=> 1-Nitronaphthalene-7,8-oxide + NADP+ + H2O (R07021, EC 1.14.14.1, 1.14.14.-). Catalysed by cytochrome P450 family 1 subfamily A1: 101707509; cytochrome P450 family 2 subfamily E1: Cyp2e1.
  1-Nitronaphthalene-7,8-oxide => 1-Nitro-7-hydroxy-8-glutathionyl-7,8-dihydronaphthalene. 1-Nitronaphthalene-7,8-oxide + Glutathione <=> 1-Nitro-7-hydroxy-8-glutathionyl-7,8-dihydronaphthalene (R07023, EC 2.5.1.18). Catalysed by glutathione S-transferase: 101725364, 101726608, 101719471, Mgst1, Gstt2, Mgst2, Gstm2, 101705794, Gstm3, 101703755, Gsto2, Gsto1, Mgst3, Gsta4, Gsta1; prostaglandin-H2 D-isomerase / glutathione transferase: Hpgds; glutathione S-transferase kappa 1: Gstk1; glutathione S-transferase P: 101696396, Gstp1.
  1-Nitronaphthalene-7,8-oxide => 1-Nitro-7-glutathionyl-8-hydroxy-7,8-dihydronaphthalene. 1-Nitronaphthalene-7,8-oxide + Glutathione <=> 1-Nitro-7-glutathionyl-8-hydroxy-7,8-dihydronaphthalene (R07024, EC 2.5.1.18). Catalysed by glutathione S-transferase: 101725364, 101726608, 101719471, Mgst1, Gstt2, Mgst2, Gstm2, 101705794, Gstm3, 101703755, Gsto2, Gsto1, Mgst3, Gsta4, Gsta1; prostaglandin-H2 D-isomerase / glutathione transferase: Hpgds; glutathione S-transferase kappa 1: Gstk1; glutathione S-transferase P: 101696396, Gstp1.
  1-Nitronaphthalene-5,6-oxide => 1-Nitro-5-hydroxy-6-glutathionyl-5,6-dihydronaphthalene. 1-Nitronaphthalene-5,6-oxide + Glutathione <=> 1-Nitro-5-hydroxy-6-glutathionyl-5,6-dihydronaphthalene (R07025, EC 2.5.1.18). Catalysed by glutathione S-transferase: 101725364, 101726608, 101719471, Mgst1, Gstt2, Mgst2, Gstm2, 101705794, Gstm3, 101703755, Gsto2, Gsto1, Mgst3, Gsta4, Gsta1; prostaglandin-H2 D-isomerase / glutathione transferase: Hpgds; glutathione S-transferase kappa 1: Gstk1; glutathione S-transferase P: 101696396, Gstp1.
  1-Nitronaphthalene-5,6-oxide => 1-Nitro-5-glutathionyl-6-hydroxy-5,6-dihydronaphthalene. 1-Nitronaphthalene-5,6-oxide + Glutathione <=> 1-Nitro-5-glutathionyl-6-hydroxy-5,6-dihydronaphthalene (R07026, EC 2.5.1.18). Catalysed by glutathione S-transferase: 101725364, 101726608, 101719471, Mgst1, Gstt2, Mgst2, Gstm2, 101705794, Gstm3, 101703755, Gsto2, Gsto1, Mgst3, Gsta4, Gsta1; prostaglandin-H2 D-isomerase / glutathione transferase: Hpgds; glutathione S-transferase kappa 1: Gstk1; glutathione S-transferase P: 101696396, Gstp1.
  1-Nitronaphthalene-5,6-oxide => 1-Nitro-5,6-dihydroxy-dihydronaphthalene. 1-Nitronaphthalene-5,6-oxide + H2O <=> 1-Nitro-5,6-dihydroxy-dihydronaphthalene (R07027, EC 3.3.2.9). Catalysed by microsomal epoxide hydrolase: Ephx1.
  1-Nitronaphthalene => 1-Nitronaphthalene-5,6-oxide + 1-Nitronaphthalene-7,8-oxide. 1-Nitronaphthalene + NADPH + Oxygen + H+ <=> 1-Nitronaphthalene-5,6-oxide + NADP+ + H2O (R07022, EC 1.14.14.1, 1.14.14.-). Catalysed by cytochrome P450 family 1 subfamily A1: 101707509; cytochrome P450 family 2 subfamily E1: Cyp2e1.
  Bromobenzene => Bromobenzene-3,4-oxide. Bromobenzene + NADPH + Oxygen + H+ <=> Bromobenzene-3,4-oxide + NADP+ + H2O (R07066, EC 1.14.14.-). Catalysed by cytochrome P450 family 2 subfamily E1: Cyp2e1.
  Bromobenzene-3,4-oxide => 3,4-Dihydro-3-hydroxy-4-S-glutathionyl bromobenzene. Bromobenzene-3,4-oxide + Glutathione <=> 3,4-Dihydro-3-hydroxy-4-S-glutathionyl bromobenzene (R07069, EC 2.5.1.18). Catalysed by glutathione S-transferase: 101725364, 101726608, 101719471, Mgst1, Gstt2, Mgst2, Gstm2, 101705794, Gstm3, 101703755, Gsto2, Gsto1, Mgst3, Gsta4, Gsta1; prostaglandin-H2 D-isomerase / glutathione transferase: Hpgds; glutathione S-transferase kappa 1: Gstk1; glutathione S-transferase P: 101696396, Gstp1.
  Bromobenzene-3,4-oxide => Bromobenzene-3,4-dihydrodiol. Bromobenzene-3,4-oxide + H2O <=> Bromobenzene-3,4-dihydrodiol (R07071, EC 3.3.2.9). Catalysed by microsomal epoxide hydrolase: Ephx1.
  4-Bromophenol => 4-Bromophenol-2,3-epoxide. 4-Bromophenol + NADPH + Oxygen + H+ <=> 4-Bromophenol-2,3-epoxide + NADP+ + H2O (R07075, EC 1.14.14.-). Catalysed by cytochrome P450 family 2 subfamily E1: Cyp2e1.
  Bromobenzene => Bromobenzene-2,3-oxide. Bromobenzene + NADPH + Oxygen + H+ <=> Bromobenzene-2,3-oxide + NADP+ + H2O (R07068, EC 1.14.14.-). Catalysed by cytochrome P450 family 2 subfamily E1: Cyp2e1.
  Bromobenzene-2,3-oxide => 2,3-Dihydro-2-S-glutathionyl-3-hydroxy bromobenzene. Bromobenzene-2,3-oxide + Glutathione <=> 2,3-Dihydro-2-S-glutathionyl-3-hydroxy bromobenzene (R07070, EC 2.5.1.18). Catalysed by glutathione S-transferase: 101725364, 101726608, 101719471, Mgst1, Gstt2, Mgst2, Gstm2, 101705794, Gstm3, 101703755, Gsto2, Gsto1, Mgst3, Gsta4, Gsta1; prostaglandin-H2 D-isomerase / glutathione transferase: Hpgds; glutathione S-transferase kappa 1: Gstk1; glutathione S-transferase P: 101696396, Gstp1.
  Bromobenzene-2,3-oxide => Bromobenzene-2,3-dihydrodiol. Bromobenzene-2,3-oxide + H2O <=> Bromobenzene-2,3-dihydrodiol (R07072, EC 3.3.2.9). Catalysed by microsomal epoxide hydrolase: Ephx1.
  Benzo[a]pyrene => Benzo[a]pyrene-4,5-oxide + Benzo[a]pyrene-9,10-oxide + Benzo[a]pyrene-7,8-oxide. Benzo[a]pyrene + NADPH + Oxygen + H+ <=> Benzo[a]pyrene-9,10-oxide + NADP+ + H2O (R07079, EC 1.14.14.1). Catalysed by cytochrome P450 family 1 subfamily A1: 101707509; cytochrome P450 family 1 subfamily B1: Cyp1b1 (101701066).
  Benzo[a]pyrene-7,8-oxide => Benzo[a]pyrene-7,8-dihydrodiol. Benzo[a]pyrene-7,8-oxide + H2O <=> Benzo[a]pyrene-7,8-dihydrodiol (R07082, EC 3.3.2.9). Catalysed by microsomal epoxide hydrolase: Ephx1.
  Benzo[a]pyrene-7,8-dihydrodiol => 7,8-Dihydro-7-hydroxy-8-S-glutathionyl-benzo[a]pyrene. Benzo[a]pyrene-7,8-dihydrodiol + Glutathione <=> 7,8-Dihydro-7-hydroxy-8-S-glutathionyl-benzo[a]pyrene + H2O (R07084, EC 2.5.1.18). Catalysed by glutathione S-transferase: 101725364, 101726608, 101719471, Mgst1, Gstt2, Mgst2, Gstm2, 101705794, Gstm3, 101703755, Gsto2, Gsto1, Mgst3, Gsta4, Gsta1; prostaglandin-H2 D-isomerase / glutathione transferase: Hpgds; glutathione S-transferase kappa 1: Gstk1; glutathione S-transferase P: 101696396, Gstp1.
  Benzo[a]pyrene-7,8-dihydrodiol => Benzo[a]pyrene-7,8-dihydrodiol-9,10-oxide. Benzo[a]pyrene-7,8-dihydrodiol + NADPH + Oxygen + H+ <=> Benzo[a]pyrene-7,8-dihydrodiol-9,10-oxide + NADP+ + H2O (R07085, EC 1.14.14.1). Catalysed by cytochrome P450 family 1 subfamily A1: 101707509; cytochrome P450 family 1 subfamily B1: Cyp1b1.
  9-Hydroxybenzo[a]pyrene => 9-Hydroxybenzo[a]pyrene-4,5-oxide. 9-Hydroxybenzo[a]pyrene + NADPH + Oxygen + H+ <=> 9-Hydroxybenzo[a]pyrene-4,5-oxide + NADP+ + H2O (R07087, EC 1.14.14.1). Catalysed by cytochrome P450 family 1 subfamily A1: 101707509; cytochrome P450 family 1 subfamily B1: Cyp1b1.
  Benzo[a]pyrene-4,5-oxide => 4,5-Dihydro-4-hydroxy-5-S-glutathionyl-benzo[a]pyrene. Benzo[a]pyrene-4,5-oxide + Glutathione <=> 4,5-Dihydro-4-hydroxy-5-S-glutathionyl-benzo[a]pyrene (R07083, EC 2.5.1.18). Catalysed by glutathione S-transferase: 101725364, 101726608, 101719471, Mgst1, Gstt2, Mgst2, Gstm2, 101705794, Gstm3, 101703755, Gsto2, Gsto1, Mgst3, Gsta4, Gsta1; prostaglandin-H2 D-isomerase / glutathione transferase: Hpgds; glutathione S-transferase kappa 1: Gstk1; glutathione S-transferase P: 101696396, Gstp1.
  Benzo[a]pyrene => Benzo[a]pyrene-4,5-oxide + Benzo[a]pyrene-9,10-oxide + Benzo[a]pyrene-7,8-oxide. Benzo[a]pyrene + NADPH + Oxygen + H+ <=> Benzo[a]pyrene-7,8-oxide + NADP+ + H2O (R07080, EC 1.14.14.1). Catalysed by cytochrome P450 family 1 subfamily A1: 101707509; cytochrome P450 family 1 subfamily B1: Cyp1b1.
  Benzo[a]pyrene => Benzo[a]pyrene-4,5-oxide + Benzo[a]pyrene-9,10-oxide + Benzo[a]pyrene-7,8-oxide. Benzo[a]pyrene + NADPH + Oxygen + H+ <=> Benzo[a]pyrene-4,5-oxide + NADP+ + H2O (R07081, EC 1.14.14.1). Catalysed by cytochrome P450 family 1 subfamily A1: 101707509; cytochrome P450 family 1 subfamily B1: Cyp1b1.
  1,1-Dichloroethylene => 2,2-Dichloroacetaldehyde. 1,1-Dichloroethylene + NADPH + Oxygen + H+ <=> 2,2-Dichloroacetaldehyde + NADP+ + H2O (R07088, EC 1.14.14.-). Catalysed by cytochrome P450 family 2 subfamily E1: Cyp2e1.
  2,2-Dichloroacetaldehyde => S-(2,2-Dichloro-1-hydroxy)ethyl glutathione. 2,2-Dichloroacetaldehyde + Glutathione <=> S-(2,2-Dichloro-1-hydroxy)ethyl glutathione (R07091, EC 2.5.1.18). Catalysed by glutathione S-transferase: 101725364, 101726608, 101719471, Mgst1, Gstt2, Mgst2, Gstm2, 101705794, Gstm3, 101703755, Gsto2, Gsto1, Mgst3, Gsta4, Gsta1; prostaglandin-H2 D-isomerase / glutathione transferase: Hpgds; glutathione S-transferase kappa 1: Gstk1; glutathione S-transferase P: 101696396, Gstp1.
  1,1-Dichloroethylene => 1,1-Dichloroethylene epoxide. 1,1-Dichloroethylene + NADPH + Oxygen + H+ <=> 1,1-Dichloroethylene epoxide + NADP+ + H2O (R07089, EC 1.14.14.-). Catalysed by cytochrome P450 family 2 subfamily E1: Cyp2e1.
  1,1-Dichloroethylene epoxide => 2-(S-Glutathionyl)acetyl chloride. 1,1-Dichloroethylene epoxide + Glutathione <=> 2-(S-Glutathionyl)acetyl chloride + Hydrochloric acid (R07092, EC 2.5.1.18). Catalysed by glutathione S-transferase: 101725364, 101726608, 101719471, Mgst1, Gstt2, Mgst2, Gstm2, 101705794, Gstm3, 101703755, Gsto2, Gsto1, Mgst3, Gsta4, Gsta1; prostaglandin-H2 D-isomerase / glutathione transferase: Hpgds; glutathione S-transferase kappa 1: Gstk1; glutathione S-transferase P: 101696396, Gstp1.
  2-(S-Glutathionyl)acetyl chloride => 2-(S-Glutathionyl)acetyl glutathione. 2-(S-Glutathionyl)acetyl chloride + Glutathione <=> 2-(S-Glutathionyl)acetyl glutathione + Hydrochloric acid (R07094, EC 2.5.1.18). Catalysed by glutathione S-transferase: 101725364, 101726608, 101719471, Mgst1, Gstt2, Mgst2, Gstm2, 101705794, Gstm3, 101703755, Gsto2, Gsto1, Mgst3, Gsta4, Gsta1; prostaglandin-H2 D-isomerase / glutathione transferase: Hpgds; glutathione S-transferase kappa 1: Gstk1; glutathione S-transferase P: 101696396, Gstp1.
  1,1-Dichloroethylene => Chloroacetyl chloride. 1,1-Dichloroethylene + NADPH + Oxygen + H+ <=> Chloroacetyl chloride + NADP+ + H2O (R07090, EC 1.14.14.-). Catalysed by cytochrome P450 family 2 subfamily E1: Cyp2e1.
  Chloroacetyl chloride => S-(2-Chloroacetyl)glutathione. Chloroacetyl chloride + Glutathione <=> S-(2-Chloroacetyl)glutathione + Hydrochloric acid (R07093, EC 2.5.1.18). Catalysed by glutathione S-transferase: 101725364, 101726608, 101719471, Mgst1, Gstt2, Mgst2, Gstm2, 101705794, Gstm3, 101703755, Gsto2, Gsto1, Mgst3, Gsta4, Gsta1; prostaglandin-H2 D-isomerase / glutathione transferase: Hpgds; glutathione S-transferase kappa 1: Gstk1; glutathione S-transferase P: 101696396, Gstp1.
  Trichloroethene => TCE epoxide. Trichloroethene + NADPH + Oxygen + H+ <=> TCE epoxide + NADP+ + H2O (R07098, EC 1.14.14.1, 1.14.14.-). Catalysed by cytochrome P450 family 1 subfamily A1: 101707509; cytochrome P450 family 2 subfamily E1: Cyp2e1.
  Trichloroethene <=> Chloral. Trichloroethene + NADPH + Oxygen + H+ <=> Chloral + NADP+ + H2O (R07099, EC 1.14.14.1, 1.14.14.-). Catalysed by cytochrome P450 family 1 subfamily A1: 101707509; cytochrome P450 family 2 subfamily E1: Cyp2e1.
  Chloral hydrate => Trichloroacetate. Chloral hydrate + NAD+ <=> Trichloroacetate + NADH + H+ (R07104, EC 1.2.1.5). Catalysed by aldehyde dehydrogenase (NAD(P)+): Aldh3a1 (101699453), Aldh3b1 (101722793), Aldh3b2 (101724442).
  Chloral hydrate => Trichloroethanol. Chloral hydrate + NADH + H+ <=> Trichloroethanol + NAD+ + H2O (R07105, EC 1.1.1.1). Catalysed by S-(hydroxymethyl)glutathione dehydrogenase / alcohol dehydrogenase: Adh5 (101717353), 101707720.
  Trichloroethanol <=> Trichloroethanol glucuronide. Trichloroethanol + UDP-glucuronate <=> Trichloroethanol glucuronide + UDP (R07106, EC 2.4.1.17). Catalysed by glucuronosyltransferase: Ugt1a6 (101707823), Ugt2a1 (101713955), 101712271, 101711049, 101711920, 101698281, 101710483, 101699331, 101700403, 101722538, 101697239.
  Trichloroethanol => Trichloroacetate. Trichloroethanol + 2 NADPH + 2 Oxygen + 2 H+ <=> Trichloroacetate + 2 NADP+ + 3 H2O (R07107, EC 1.14.14.-). Catalysed by cytochrome P450 family 2 subfamily E1: Cyp2e1.
  Trichloroethene => S-(1,2-Dichlorovinyl)glutathione. Trichloroethene + Glutathione <=> S-(1,2-Dichlorovinyl)glutathione + Hydrochloric acid (R07100, EC 2.5.1.18). Catalysed by glutathione S-transferase: 101725364, 101726608, 101719471, Mgst1, Gstt2, Mgst2, Gstm2, 101705794, Gstm3, 101703755, Gsto2, Gsto1, Mgst3, Gsta4, Gsta1; prostaglandin-H2 D-isomerase / glutathione transferase: Hpgds; glutathione S-transferase kappa 1: Gstk1; glutathione S-transferase P: 101696396, Gstp1.
  1,2-Dibromoethane => 2-Bromoacetaldehyde. 1,2-Dibromoethane + NADPH + Oxygen + H+ <=> 2-Bromoacetaldehyde + NADP+ + H2O + Hydrobromic acid (R07112, EC 1.14.14.-). Catalysed by cytochrome P450 family 2 subfamily E1: Cyp2e1.
  2-Bromoacetaldehyde => S-(Formylmethyl)glutathione. 2-Bromoacetaldehyde + Glutathione <=> S-(Formylmethyl)glutathione + Hydrobromic acid (R07116, EC 2.5.1.18). Catalysed by glutathione S-transferase: 101725364, 101726608, 101719471, Mgst1, Gstt2, Mgst2, Gstm2, 101705794, Gstm3, 101703755, Gsto2, Gsto1, Mgst3, Gsta4, Gsta1; prostaglandin-H2 D-isomerase / glutathione transferase: Hpgds; glutathione S-transferase kappa 1: Gstk1; glutathione S-transferase P: 101696396, Gstp1.
  1,2-Dibromoethane => Glutathione episulfonium ion. 1,2-Dibromoethane + Glutathione + H+ <=> Glutathione episulfonium ion + 2 Hydrobromic acid (R07113, EC 2.5.1.18). Catalysed by glutathione S-transferase: 101725364, 101726608, 101719471, Mgst1, Gstt2, Mgst2, Gstm2, 101705794, Gstm3, 101703755, Gsto2, Gsto1, Mgst3, Gsta4, Gsta1; prostaglandin-H2 D-isomerase / glutathione transferase: Hpgds; glutathione S-transferase kappa 1: Gstk1; glutathione S-transferase P: 101696396, Gstp1.
  Aflatoxin B1-exo-8,9-epoxide => Aflatoxin B1exo-8,9-epoxide-GSH. Aflatoxin B1-exo-8,9-epoxide + Glutathione <=> Aflatoxin B1exo-8,9-epoxide-GSH (R09409, EC 2.5.1.18). Catalysed by glutathione S-transferase: 101725364, 101726608, 101719471, Mgst1, Gstt2, Mgst2, Gstm2, 101705794, Gstm3, 101703755, Gsto2, Gsto1, Mgst3, Gsta4, Gsta1; prostaglandin-H2 D-isomerase / glutathione transferase: Hpgds; glutathione S-transferase kappa 1: Gstk1; glutathione S-transferase P: 101696396, Gstp1.
  Aflatoxin B1-exo-8,9-epoxide => Aflatoxin B1 diol. Aflatoxin B1-exo-8,9-epoxide + H2O <=> Aflatoxin B1 diol (R09410, EC 3.3.2.9). Catalysed by microsomal epoxide hydrolase: Ephx1.
  Aflatoxin B1 dialdehyde <=> 1,2,3,4-Tetrahydro-alpha,7-dihydroxy-beta-(hydroxymethyl)-9-methoxy-3,4-dioxocyclopenta[c][1]benzopyran-6-propanal (R09412). Catalysed by aflatoxin B1 aldehyde reductase: Akr7a2 (101705538), Akr7a3 (101702417).
  1,2,3,4-Tetrahydro-alpha,7-dihydroxy-beta-(hydroxymethyl)-9-methoxy-3,4-dioxocyclopenta[c][1]benzopyran-6-propanal <=> 6-[2,3-Dihydroxy-1-(hydroxymethyl)propyl]-1,2-dihydro-7-hydroxy-9-methoxy-cyclopenta[c][1]benzopyran-3,4-dione (R09414). Catalysed by aflatoxin B1 aldehyde reductase: Akr7a2, Akr7a3.
  Aflatoxin B1 dialdehyde <=> alpha-(1,2-Dihydroxyethyl)-1,2,3,4-tetrahydro-7-hydroxy-9-methoxy-3,4-dioxocyclopenta[c][1]benzopyran-6-acetaldehyde (R09413). Catalysed by aflatoxin B1 aldehyde reductase: Akr7a2, Akr7a3.
  alpha-(1,2-Dihydroxyethyl)-1,2,3,4-tetrahydro-7-hydroxy-9-methoxy-3,4-dioxocyclopenta[c][1]benzopyran-6-acetaldehyde <=> 6-[2,3-Dihydroxy-1-(hydroxymethyl)propyl]-1,2-dihydro-7-hydroxy-9-methoxy-cyclopenta[c][1]benzopyran-3,4-dione (R09415). Catalysed by aflatoxin B1 aldehyde reductase: Akr7a2, Akr7a3.
  7,12-Dimethylbenz[a]anthracene => 1a,11b-Dihydro-4,9-dimethylbenz[a]anthra[3,4-b]oxirene. 7,12-Dimethylbenz[a]anthracene + Oxygen + NADPH + H+ <=> 1a,11b-Dihydro-4,9-dimethylbenz[a]anthra[3,4-b]oxirene + H2O + NADP+ (R09416, EC 1.14.14.1). Catalysed by cytochrome P450 family 1 subfamily B1: Cyp1b1.
  1a,11b-Dihydro-4,9-dimethylbenz[a]anthra[3,4-b]oxirene => trans-3,4-Dihydro-3,4-dihydroxy-7,12-dimethylbenz[a]anthracene. 1a,11b-Dihydro-4,9-dimethylbenz[a]anthra[3,4-b]oxirene + H2O <=> trans-3,4-Dihydro-3,4-dihydroxy-7,12-dimethylbenz[a]anthracene (R09417, EC 3.3.2.9). Catalysed by microsomal epoxide hydrolase: Ephx1.
  trans-3,4-Dihydro-3,4-dihydroxy-7,12-dimethylbenz[a]anthracene => (1aalpha,2beta,3alpha,11calpha)-1a,2,3,11c-Tetrahydro-6,11-dimethylbenzo[6,7]phenanthro[3,4-b]oxirene-2,3-diol. trans-3,4-Dihydro-3,4-dihydroxy-7,12-dimethylbenz[a]anthracene + Oxygen + NADPH + H+ <=> (1aalpha,2beta,3alpha,11calpha)-1a,2,3,11c-Tetrahydro-6,11-dimethylbenzo[6,7]phenanthro[3,4-b]oxirene-2,3-diol + H2O + NADP+ (R09418, EC 1.14.14.1). Catalysed by cytochrome P450 family 1 subfamily A1: 101707509; cytochrome P450 family 1 subfamily B1: Cyp1b1.
  4-(N-Nitrosomethylamino)-1-(3-pyridyl)-1-butanone => 4-(Methylnitrosamino)-1-(3-pyridyl)-1-butanol. 4-(N-Nitrosomethylamino)-1-(3-pyridyl)-1-butanone + NADPH + H+ <=> 4-(Methylnitrosamino)-1-(3-pyridyl)-1-butanol + NADP+ (R09420, EC 1.1.1.146, 1.1.1.184, 1.3.1.20). Catalysed by carbonyl reductase 1: 101709698, 101707305; carbonyl reductase 2: 101726221; carbonyl reductase 3: Cbr3 (101697950); 20alpha/3alpha-hydroxysteroid dehydrogenase / dihydrodiol dehydrogenase: LOC101716553; corticosteroid 11-beta-dehydrogenase isozyme 1: Hsd11b1 (101716800).
  Links 4-(Methylnitrosamino)-1-(3-pyridyl)-1-butanol and 4-(Methylnitrosamino)-1-(3-pyridyl)-1-butanol glucuronide. 4-(Methylnitrosamino)-1-(3-pyridyl)-1-butanol + UDP-glucuronate <=> 4-(Methylnitrosamino)-1-(3-pyridyl)-1-butanol glucuronide + UDP (R09426, EC 2.4.1.17). Catalysed by glucuronosyltransferase: Ugt1a6, Ugt2a1, 101712271, 101711049, 101711920, 101698281, 101710483, 101699331, 101700403, 101722538, 101697239.
  Links 4-(Methylnitrosamino)-1-(3-pyridyl)-1-butanol and NNAL-N-glucuronide. 4-(Methylnitrosamino)-1-(3-pyridyl)-1-butanol + UDP-glucuronate <=> NNAL-N-glucuronide + UDP (R09427, EC 2.4.1.17). Catalysed by glucuronosyltransferase: Ugt1a6, Ugt2a1, 101712271, 101711049, 101711920, 101698281, 101710483, 101699331, 101700403, 101722538, 101697239.
  4-(N-Nitrosomethylamino)-1-(3-pyridyl)-1-butanone => 4-[(Hydroxymethyl)nitrosoamino]-1-(3-pyridinyl)-1-butanone. 4-(N-Nitrosomethylamino)-1-(3-pyridyl)-1-butanone + Oxygen + NADPH + H+ <=> 4-[(Hydroxymethyl)nitrosoamino]-1-(3-pyridinyl)-1-butanone + H2O + NADP+ (R09421, EC 1.14.14.-). Catalysed by cytochrome P450 family 2 subfamily E1: Cyp2e1.
  4-(N-Nitrosomethylamino)-1-(3-pyridyl)-1-butanone => 4-Hydroxy-4-(methylnitrosoamino)-1-(3-pyridinyl)-1-butanone. 4-(N-Nitrosomethylamino)-1-(3-pyridyl)-1-butanone + Oxygen + NADPH + H+ <=> 4-Hydroxy-4-(methylnitrosoamino)-1-(3-pyridinyl)-1-butanone + H2O + NADP+ (R09423, EC 1.14.14.1). Catalysed by cytochrome P450 family 1 subfamily A1: 101707509.
  7-Hydroxymethyl-12-methylbenz[a]anthracene => 7-Hydroxymethyl-12-methylbenz[a]anthracene sulfate. 7-Hydroxymethyl-12-methylbenz[a]anthracene + 3'-Phosphoadenylyl sulfate <=> 7-Hydroxymethyl-12-methylbenz[a]anthracene sulfate + Adenosine 3',5'-bisphosphate (R09444, EC 2.8.2.14). Catalysed by bile-salt sulfotransferase: Sult2a1 (101704327), Sult2a1 (101705514), 101704668.
  7,12-Dimethylbenz[a]anthracene => 7,12-Dimethylbenz[a]anthracene 5,6-oxide. 7,12-Dimethylbenz[a]anthracene + Oxygen + NADPH + H+ <=> 7,12-Dimethylbenz[a]anthracene 5,6-oxide + H2O + NADP+ (R09442, EC 1.14.14.1). Catalysed by cytochrome P450 family 1 subfamily A1: 101707509; cytochrome P450 family 1 subfamily B1: Cyp1b1.
  7,12-Dimethylbenz[a]anthracene 5,6-oxide => trans-5,6-Dihydro-5,6-dihydroxy-7,12-dimethylbenz[a]anthracene. 7,12-Dimethylbenz[a]anthracene 5,6-oxide + H2O <=> trans-5,6-Dihydro-5,6-dihydroxy-7,12-dimethylbenz[a]anthracene (R09443, EC 3.3.2.9). Catalysed by microsomal epoxide hydrolase: Ephx1.

Compounds on the reference map, across all species
Nicotine; Naphthalene; 1,4-Naphthoquinone; Naphthalene-1,2-diol; 1,2-Dihydronaphthalene-1,2-diol; Chloroacetic acid; Trichloroethene; Aflatoxin B1; Chloral hydrate; Trichloroethanol; Benzo[a]pyrene; Bromobenzene; 1,2-Dibromoethane; TCE epoxide; Dichloroacetate; Trichloroacetate; Aflatoxin B1exo-8,9-epoxide-GSH; 2-Naphthol; 1-Naphthol; 1,1-Dichloroethylene; 1-Nitronaphthalene; 4-Bromophenol; 9-Hydroxybenzo[a]pyrene; 1,2-Naphthoquinone; 1,2-Dihydroxy-3,4-epoxy-1,2,3,4-tetrahydronaphthalene; 1,4-Dihydroxynaphthalene; (1R,2S)-Naphthalene 1,2-oxide; (1S,2R)-Naphthalene 1,2-oxide; 1-Nitrosonaphthalene; N-Hydroxy-1-aminonaphthalene; 1-Naphthylamine; (1R)-Hydroxy-(2R)-glutathionyl-1,2-dihydronaphthalene; (1S)-Hydroxy-(2S)-glutathionyl-1,2-dihydronaphthalene; (1R)-Glutathionyl-(2R)-hydroxy-1,2-dihydronaphthalene; (1R)-Hydroxy-(2R)-N-acetyl-L-cysteinyl-1,2-dihydronaphthalene; (1R)-N-Acetyl-L-cysteinyl-(2R)-hydroxy-1,2-dihydronaphthalene; (1S)-Hydroxy-(2S)-N-acetyl-L-cysteinyl-1,2-dihydronaphthalene; (1R,2R)-3-[(1,2-Dihydro-2-hydroxy-1-naphthalenyl)thio]-2-oxopropanoic acid; 1-Nitronaphthalene-5,6-oxide; 1-Nitro-5,6-dihydroxy-dihydronaphthalene; 1-Nitronaphthalene-7,8-oxide; 1-Nitro-7-hydroxy-8-glutathionyl-7,8-dihydronaphthalene; 1-Nitro-7-glutathionyl-8-hydroxy-7,8-dihydronaphthalene; 1-Nitro-5-hydroxy-6-glutathionyl-5,6-dihydronaphthalene; 1-Nitro-5-glutathionyl-6-hydroxy-5,6-dihydronaphthalene; Bromobenzene-3,4-oxide; Bromobenzene-2,3-oxide; 2-Bromophenol; Bromobenzene-2,3-dihydrodiol; 4-Bromocatechol; Bromobenzene-3,4-dihydrodiol; 4-Bromophenol-2,3-epoxide; 4-Bromo-3,5-cyclohexadiene-1,2-dione; 3,4-Dihydro-3-hydroxy-4-S-glutathionyl bromobenzene; 2,3-Dihydro-2-S-glutathionyl-3-hydroxy bromobenzene; Benzo[a]pyrene-9,10-oxide; Benzo[a]pyrene-7,8-oxide; Benzo[a]pyrene-4,5-oxide; Benzo[a]pyrene-7,8-dihydrodiol; Benzo[a]pyrene-7,8-dihydrodiol-9,10-oxide; 9-Hydroxybenzo[a]pyrene-4,5-oxide; 4,5-Dihydro-4-hydroxy-5-S-glutathionyl-benzo[a]pyrene; 7,8-Dihydro-7-hydroxy-8-S-glutathionyl-benzo[a]pyrene; 1,1-Dichloroethylene epoxide; 2,2-Dichloroacetaldehyde; Chloroacetyl chloride; 2,2-Dichloro-1,1-ethanediol; S-(2,2-Dichloro-1-hydroxy)ethyl glutathione; 2-S-Glutathionyl acetate; 2-(S-Glutathionyl)acetyl glutathione; S-(2-Chloroacetyl)glutathione; 2-(S-Glutathionyl)acetyl chloride; Chloral; Dichloroacetyl chloride; S-(1,2-Dichlorovinyl)glutathione; Trichloroethanol glucuronide; 2-Bromoacetaldehyde; S-(Formylmethyl)glutathione; Thiodiacetic acid; Thiodiacetic acid sulfoxide; Glutathione episulfonium ion; S-(2-Hydroxyethyl)glutathione; S-(2-Hydroxyethyl)-N-acetyl-L-cysteine; S-[2-(N7-Guanyl)ethyl]-N-acetyl-L-cysteine; 4-(N-Nitrosomethylamino)-1-(3-pyridyl)-1-butanone; Aflatoxin M1; 7,12-Dimethylbenz[a]anthracene; 1a,11b-Dihydro-4,9-dimethylbenz[a]anthra[3,4-b]oxirene; trans-3,4-Dihydro-3,4-dihydroxy-7,12-dimethylbenz[a]anthracene; (1aalpha,2beta,3alpha,11calpha)-1a,2,3,11c-Tetrahydro-6,11-dimethylbenzo[6,7]phenanthro[3,4-b]oxirene-2,3-diol; 7-Hydroxymethyl-12-methylbenz[a]anthracene; 7-Hydroxymethyl-12-methylbenz[a]anthracene sulfate; 4-[(Hydroxymethyl)nitrosoamino]-1-(3-pyridinyl)-1-butanone; 4-(Nitrosoamino)-1-(3-pyridinyl)-1-butanone; 4-Hydroxy-1-(3-pyridinyl)-1-butanone; 4-Hydroxy-4-(methylnitrosoamino)-1-(3-pyridinyl)-1-butanone; 4-Oxo-1-(3-pyridyl)-1-butanone; N-Nitrosomethanamine; 3-Succinoylpyridine; 4-(Methylnitrosamino)-1-(3-pyridyl)-1-butanol; 1-(Methylnitrosoamino)-4-(3-pyridinyl)-1,4-butanediol; 5-(3-Pyridyl)-2-hydroxytetrahydrofuran; gamma-Hydroxy-3-pyridinebutanoate; alpha-[3-[(Hydroxymethyl)nitrosoamino]propyl]-3-pyridinemethanol; alpha-[3-(Nitrosoamino)propyl]-3-pyridinemethanol; 1-(3-Pyridinyl)-1,4-butanediol; Aflatoxin Q1; Aflatoxin B1-exo-8,9-epoxide; Aflatoxin B1 diol; Aflatoxin B1 dialdehyde; 6-[2,3-Dihydroxy-1-(hydroxymethyl)propyl]-1,2-dihydro-7-hydroxy-9-methoxy-cyclopenta[c][1]benzopyran-3,4-dione; 1,2,3,4-Tetrahydro-alpha,7-dihydroxy-beta-(hydroxymethyl)-9-methoxy-3,4-dioxocyclopenta[c][1]benzopyran-6-propanal; alpha-(1,2-Dihydroxyethyl)-1,2,3,4-tetrahydro-7-hydroxy-9-methoxy-3,4-dioxocyclopenta[c][1]benzopyran-6-acetaldehyde; Aflatoxin-M1-8,9-epoxide; Aflatoxin B1-endo-8,9-epoxide; 4-(Methylnitrosamino)-1-(1-oxido-3-pyridinyl)-1-butanone; 4-(Methylnitrosamino)-1-(3-pyridyl-N-oxide)-1-butanol; 7,12-Dimethylbenz[a]anthracene 5,6-oxide; 4-(Methylnitrosamino)-1-(3-pyridyl)-1-butanol glucuronide; NNAL-N-glucuronide; trans-5,6-Dihydro-5,6-dihydroxy-7,12-dimethylbenz[a]anthracene
